Glycine, serine and threonine metabolism in Listeria floridensis FSL S10 1187
Subsystem of EMBL GEMs Listeria floridensis FSL S10 1187, a genome-scale metabolic model of Listeria floridensis FSL S10 1187. It holds 3 reactions.
The model file names no subsystems; reactions are grouped by the subsystem or pathway that their identifiers have in BiGG, VMH, KEGG or MetaCyc, so a group may be only a fragment of its pathway.

reaction | equation | compartment | EC | gene rule | PMID
Betaine-homocysteine S-methyltransferase | Glycine betaine + L-Homocysteine → L-Methionine + N,N-Dimethylglycine | cytosol | 2.1.1.5 | - | -
DMGDH | Flavin adenine dinucleotide oxidized + H2O + N,N-Dimethylglycine ⇌ Flavin adenine dinucleotide reduced + Formaldehyde + Sarcosine | cytosol | - | - | -
Glycine-cleavage complex | Glycine + H+ + Lipoylprotein → CO2 + S Aminomethyldihydrolipoylprotein | cytosol | 1.4.4.2 | - | -